EMBL GEMs Thermosulfurimonas dismutans S95: Fatty Acid Metabolism
Organism: Thermosulfurimonas dismutans S95
5 reactions.
The model file names no subsystems; reactions are grouped by the subsystem or pathway that their identifiers have in BiGG, VMH, KEGG or MetaCyc, so a group may be only a fragment of its pathway.

- H+ + NADPH + O2 + Palmitoyl-CoA (n-C16:0CoA) → 2 H2O + Hexadecenoyl-CoA (n-C16:1CoA) + NADP+ in the cytosol. Palmitoyl CoA desaturase  n C160CoA   n C161CoA (EC 1.14.19.1), no gene assigned.
- H+ + NADPH + O2 + Stearoyl-CoA (n-C18:0CoA) → 2 H2O + NADP+ + Octadecenoyl-CoA (n-C18:1CoA) in the cytosol. Stearoyl CoA desaturase  n C180CoA   n C181CoA (EC 1.14.19.1), no gene assigned.
- 3 H+ + Malonyl-CoA + 2 NADPH + Octanoate (n-C8:0) → CO2 + CoA + Decanoate (n-C10:0) + H2O + 2 NADP+ in the cytosol. Fatty acid synthase  n C100 (EC 2.3.1.85), no gene assigned.
- H2O + Phosphatidylethanolamine (dihexadecanoyl, n-C16:0) → 2-Acyl-sn-glycero-3-phosphoethanolamine (n-C16:0) + H+ + Hexadecanoate (n-C16:0) in the cytosol. PLIPA1E160 (EC 3.1.1.32), no gene assigned.
- H2O + Phosphatidylethanolamine (dioctadecanoyl, n-C18:0) → 2-Acyl-sn-glycero-3-phosphoethanolamine (n-C18:0) + H+ + Octadecanoate (n-C18:0) in the cytosol. PLIPA1E180 (EC 3.1.1.32), no gene assigned.